A KEGG organism pathway
Organism: Cebidichthys violaceus (monkeyface prickleback) (Eukaryotes > Animals > Fishes > other Teleostei)
Derived from the reference map by orthology, which does not show that the pathway is active here.

Genes:
- polr1a (137875189): (RefSeq) DNA-directed RNA polymerase I subunit RPA1 isoform X1 [K02999; EC 2.7.7.6]
- polr1h (137872349): DNA-directed RNA polymerase I subunit RPA12 [K03000]
- polr1b (137884554): (RefSeq) DNA-directed RNA polymerase I subunit RPA2 [K03002; EC 2.7.7.6]
- polr1f (137866557): DNA-directed RNA polymerase I subunit RPA43 [K03004]
- polr1e (137884893): DNA-directed RNA polymerase I subunit RPA49 [K03005]
- polr2a (137874555): (RefSeq) DNA-directed RNA polymerase II subunit RPB1 [K03006; EC 2.7.7.6]
- polr2l (137887634): DNA-directed RNA polymerases I, II, and III subunit RPABC5 [K03007]
- polr2j (137880742): DNA-directed RNA polymerase II subunit RPB11 [K03008]
- polr2k (137886210): DNA-directed RNA polymerases I, II, and III subunit RPABC4 [K03009]
- polr2b (137875069): (RefSeq) DNA-directed RNA polymerase II subunit RPB2 [K03010; EC 2.7.7.6]
- polr2c (137881206): DNA-directed RNA polymerase II subunit RPB3 [K03011]
- polr2d (137870415): DNA-directed RNA polymerase II subunit RPB4 [K03012]
- polr2eb (137866473): DNA-directed RNA polymerases I, II, and III subunit RPABC1 [K03013]
- polr2f (137878566): DNA-directed RNA polymerases I, II, and III subunit RPABC2 [K03014]
- polr2g (137875930): DNA-directed RNA polymerase II subunit RPB7 [K03015]
- polr2h (137870128): DNA-directed RNA polymerases I, II, and III subunit RPABC3 [K03016]
- polr2i (137874934): DNA-directed RNA polymerase II subunit RPB9 [K03017]
- polr3a (137892054): (RefSeq) DNA-directed RNA polymerase III subunit RPC1 [K03018; EC 2.7.7.6]
- polr3k (137885641): DNA-directed RNA polymerase III subunit RPC11 [K03019]
- polr1d (137875254): DNA-directed RNA polymerases I and III subunit RPAC2 [K03020]
- polr3b (137881535): (RefSeq) DNA-directed RNA polymerase III subunit RPC2 [K03021; EC 2.7.7.6]
- polr3h (137878284): DNA-directed RNA polymerase III subunit RPC8 [K03022]
- polr3c (137891480): DNA-directed RNA polymerase III subunit RPC3 [K03023]
- polr3g (137867437): DNA-directed RNA polymerase III subunit RPC7 [K03024]
- polr3glb (137887181): DNA-directed RNA polymerase III subunit RPC7 [K03024]
- polr3f (137866695): DNA-directed RNA polymerase III subunit RPC6 [K03025]
- polr3d (137867074): DNA-directed RNA polymerase III subunit RPC4 [K03026]
- polr1c (137885605): DNA-directed RNA polymerases I and III subunit RPAC1 [K03027]
- polr2m (137887507): DNA-directed RNA polymerase II subunit GRINL1A [K21987]
- crcp (137876754): DNA-directed RNA polymerase III subunit RPC9 [K25304]
- polr1g (137874466): DNA-directed RNA polymerase I subunit RPA34 [K25436]

The pathway described above: RNA polymerase - Cebidichthys violaceus (monkeyface prickleback)
KEGG pathway cve03020
Class: Genetic Information Processing > Transcription
